D-erythroascorbate biosynthesis in Moniliophthora roreri MCA 2997

Class: Cofactor biosynthesis. Proteins placed by automatic annotation (unreviewed entries).

Other members. Genes: Moror_5342 (V2X5J0), Moror_765 (V2X836)
